# WFDC2
Organism: Homo sapiens
Evidence: text mining, prediction, high-throughput screens or automatic expansion of pathway diagrams; not curated as such by hand
Identifier: Q14508
Protein name: WAP four-disulfide core domain protein 2

Text-mined or predicted regulation:
Transcription factors without a cited paper, each regulates transcription of WFDC2: CEBPA, CTCF, EGR1, FOXA1, MITF, STAT1 [PAZAR, DoRothEA confidence D]; CEBPB, STAT3 [ENCODE-distal]